Organism: Posidoniimonas polymericola. Proteins placed by automatic annotation (unreviewed entries).

Sub-pathway: S-adenosyl-L-methionine from L-methionine
Step 1 of 1: methionine adenosyltransferase (EC 2.5.1.6). Genes: metK (Pla123a_15210, A0A5C5YS29)
  L-methionine + ATP + H2O = S-adenosyl-L-methionine + phosphate + diphosphate [RHEA:21080]

Pathway: S-adenosyl-L-methionine biosynthesis (amino-acid biosynthesis) in Posidoniimonas polymericola.
